IMP biosynthesis via salvage pathway in Intrasporangium calvum DSM 43043

Class: Purine metabolism. Proteins placed by automatic annotation (unreviewed entries).

Sub-pathway: IMP from hypoxanthine
Step 1 of 1: hypoxanthine phosphoribosyltransferase (EC 2.4.2.8). Genes: Intca_0598 (E6S9V3)
  GMP + diphosphate = guanine + 5-phospho-alpha-D-ribose 1-diphosphate [RHEA:25424]
  IMP + diphosphate = hypoxanthine + 5-phospho-alpha-D-ribose 1-diphosphate [RHEA:17973]
